EMBL GEMs Saccharothrix syringae NRRL B 16468: Exchange and demand reactions
Organism: Saccharothrix syringae NRRL B 16468
182 reactions.

Boundary reactions, extracellular space, both ways: D-Glucose; H2O; 2',3'-Cyclic AMP; 2',3'-Cyclic CMP; 2',3'-Cyclic GMP; 2',3'-Cyclic UMP; H+; 2 Hydroxymethyl phenol; 2-Phosphoglycolate; L-Leucine; 3'-AMP; 3'-cmp; 3'-GMP; 3 Hydroxyphenylacetic acid; 3'-UMP; 4-Hydroxybenzaldehyde; L-Alanine; Chloride; Dextrin; Starch; L-Arabinose; Alpha-L-Arabinan (3 subunits); L Arabinitol; Acetaldehyde; N-Acetyl-D-glucosamine; Choline; Phosphate; R Acetoin; Acetyl-cystine-bimane; Adenosine; Ammonium; Acetamide; 2-Oxoglutarate; L-Malate; D-Alanyl-D-alanine; L-Asparagine; D-Alanine; L-Glutamine; L-Threonine; L-Arginine; AMP; Cys-Gly; Maltose; N-Acetyl-D-glucosamine(anhydrous)N-Acetylmuramic acid; D Arabinose; Fe3+; Arbutin; L-Lysine; Ornithine; L-Aspartate; Potassium; L-Proline; Cellobiose; Bimane; Butanesulfonate; Butanesulfonate; Butyrate (n-C4:0); Benzyl alcohol; Benzoate; Calcium; 1,5-Diaminopentane; Cellulose (n=4 repeating units); N,N'-diacetylchitobiose; Citrate; Magnesium; Mn2+; Co2+; Zinc; Succinate; CMP; CO2; Cu2+; O2; L-Glutamate; Diacetyl; Deoxyadenosine; DAMP; Decanoate (n-C10:0); DCMP; Deoxycytidine; 2-Dehydro-3-deoxy-D-gluconate; DGMP; Deoxyguanosine; Deoxyribose; DTMP; Celluose (n=500 repeating units, beta-1,4 glc); D-Galacturonate; Ethanolamine; Ethanesulfonate; Ethanesulfonate; Fe2+; Enterochelin; D-Fructose; Fumarate; Sn-Glycero-3-phosphoethanolamine; D-Galactose; Reduced glutathione; D-Gluconate; D Gluconate; D-Glucarate; D-Glucuronate; Beta-1,3/1,4-glucan (Barley, n=1500, Glc beta1->3,4 Glc); Beta-1,3/1,4-glucan (Barley, n=6, Glc beta1->3,4 Glc); Beta-1,3/1,4-glucan (Barley, n=4, Glc beta1->3,4 Glc); Glycerol 3-phosphate; Glycine betaine; Glycerol; GMP; Guanosine; Guanine; Hydrogen sulfide; 3-hydroxycinnamic acid; Protoheme; Hexanesulfonate; L-Histidine; 4-Hydroxyphenylacetate; 3-(3-hydroxy-phenyl)propionate; Hydroquinone; Hypoxanthine; Taurine; L-Isoleucine; IMP; Myo-Inositol; Isethionic acid; Isethionate; Alpha L Arabinan; Lactose; L-Lactate; Laminaribiose; Laminarin (n=30 repeat units, beta -1,3 glc); Maltoheptaose; D-Mannose; Mannobiose (beta-1,4); Mannotriose (beta-1,4); Mannotetraose; L-Methionine; Methanesulfonate; Nitrite; UMP; N Ribosylnicotinamide C11H15N2O5; Nitric oxide; Oxaloacetate; Undecaprenyl diphosphate galactose-rhamnose-mannose-abequose-acetyl; Octanoate (n-C8:0); Orotate; Phenylacetic acid; Phthiocerol dimycocerosate A (Mtb); (R)-Pantothenate; L-Prolinylglycine; Putrescine.

Boundary reactions, extracellular space, both ways: Pyruvate; Sulfate; Urate; L-Valine; Raffinose; Ribitol; Spermidine; D-Ribose; Salmochelin-S4; Salicin; D-Sorbitol; Shikimate; Sulfur; Sulfoacetate; Sulfoacetate; D-tartrate; L-tartrate; Trehalose; Uracil; Vanillin; Xanthosine 5'-phosphate; Xanthosine; Xylan (12 backbone units, 3 glcur side chain); Xylan (4 backbone units, 1 glcur side chain); Xylan (8 backbone units, 2 glcur side chain); Xylotriose; D-Xylose; Xylobiose.

Boundary reactions, cytosol, leaves the system: 4-Hydroxy-benzyl alcohol; 5'-deoxyribose; Lipoate (protein bound); Siroheme.